Organism: Curtobacterium flaccumfaciens. Proteins placed by automatic annotation (unreviewed entries).

Sub-pathway: ADP-L-glycero-beta-D-manno-heptose from D-glycero-beta-D-manno-heptose 7-phosphate
Step 3 of 4: D-glycero-beta-D-manno-heptose 1-phosphate adenylyltransferase (EC 2.7.7.70); D-glycero-beta-D-manno-heptose-7-phosphate kinase (EC 2.7.1.167). Genes: hldE (EDF64_11051, A0A4R6DDX0)
  D-glycero-beta-D-manno-heptose 1-phosphate + ATP + H(+) = ADP-D-glycero-beta-D-manno-heptose + diphosphate [RHEA:27465]
  D-glycero-beta-D-manno-heptose 7-phosphate + ATP = D-glycero-beta-D-manno-heptose 1,7-bisphosphate + ADP + H(+) [RHEA:27473]

Pathway: ADP-L-glycero-beta-D-manno-heptose biosynthesis (nucleotide-sugar biosynthesis) in Curtobacterium flaccumfaciens.
